A KEGG organism pathway
Organism: Helicobacter cinaedi PAGU611 (Prokaryotes > Bacteria > Campylobacterota > Helicobacter)
Genes are placed on KEGG's reference pathway by orthology. The organism may not use every step.

Interactions and regulation (reference wiring, genes placed by orthology):
cheA activates cheY, cheB and cheV_2/HCN_0341 [cheV]/HCN_1798 [cheV] by phosphorylation.
cheB activates and inhibits HCN_1897 [mcp] group (HCN_1897 [mcp], HCN_1022 [mcp], HCN_1885 [mcp], HCN_1886 [mcp], HCN_1184 [mcp], HCN_1533 [mcp], HCN_1596 [mcp], HCN_1604 [mcp], HCN_0056 [mcp], HCN_0071 [mcp], HCN_0416 [mcp], HCN_0417 [mcp], HCN_0701 [mcp]) by demethylation.
HCN_1897 [mcp] group activates the complex of cheW + cheA.
cheY acts indirectly on the complex of fliY/fliN + fliM + fliG.
The complex of fliY/fliN + fliM + fliG acts indirectly on the complex of motA + motB/HCN_0789 [motB].
cheR activates and inhibits HCN_1897 [mcp] group by methylation.
fliY/fliN inhibits cheY by dephosphorylation.

Genes:
HCN_1897: methyl-accepting chemotaxis protein [K03406]
HCN_1022: conserved hypothetical protein [K03406]
HCN_1885: conserved hypothetical protein [K03406]
HCN_1886: conserved hypothetical protein [K03406]
HCN_1184: conserved hypothetical protein [K03406]
HCN_1533: putative methyl-accepting chemotaxis protein [K03406]
HCN_1596: methyl-accepting chemotaxis protein [K03406]
HCN_1604: methyl-accepting chemotaxis sensory transducer [K03406]
HCN_0056: methyl-accepting chemotaxis protein [K03406]
HCN_0071: conserved hypothetical protein [K03406]
HCN_0416: conserved hypothetical protein [K03406]
HCN_0417: conserved hypothetical protein [K03406]
HCN_0701: methyl-accepting chemotaxis protein [K03406]
cheA (HCN_1799): chemotaxis protein histidine kinase CheA [K03407; EC 2.7.13.3]
cheW (HCN_1800): chemotaxis signal transduction response regulator CheW [K03408]
cheY (HCN_0346): chemotaxis regulatory protein CheY [K03413]
cheB (HCN_0644): chemotaxis protein methylesterase CheB [K03412; EC 3.1.1.61, 3.5.1.44]
HCN_0341: chemotaxis signal transduction protein CheV [K03415]
cheV_2 (HCN_0983): chemotaxis signal transduction protein CheV [K03415]
HCN_1798: chemotaxis signal transduction protein CheV [K03415]
cheR (HCN_0643): chemotaxis protein methyltransferase CheR [K00575; EC 2.1.1.80]
fliG (HCN_0316): flagellar motor switch protein FliG [K02410]
fliM (HCN_0052): flagellar motor switch protein FliM [K02416]
fliY (HCN_0053): flagellar motor switch protein FliY [K02417]
fliN (HCN_1578): flagellar motor switch protein [K02417]
motA (HCN_1509): flagellar motor protein MotA [K02556]
motB (HCN_1510): flagellar motor protein MotB [K02557]
HCN_0789: conserved hypothetical protein [K02557]

This pathway is Bacterial chemotaxis - Helicobacter cinaedi PAGU611.
KEGG pathway hcp02030
Class: Cellular Processes > Cell motility
